Acetyl-CoA biosynthesis in Martelella lutilitoris

Class: Metabolic intermediate biosynthesis. Proteins placed by automatic annotation (unreviewed entries).

Sub-pathway: acetyl-CoA from acetate
Step 1 of 2: acetate kinase (EC 2.7.2.1). Genes: ackA (FF124_17315, A0A5C4JQ21)
  acetate + ATP = acetyl phosphate + ADP [RHEA:11352]
